Pathway: Galactose metabolism - Priestia megaterium QM B1551
KEGG pathway bmq00052
Organism: Priestia megaterium QM B1551 (Prokaryotes > Bacteria > Bacilli > Priestia)
Projected from a reference pathway through KEGG orthologs, so not all of it need apply to this organism.
Class: Metabolism > Carbohydrate metabolism

Galactose degradation, Leloir pathway, galactose => alpha-D-glucose-1P (module M00632, complete in this genome):
1) D-Galactose <=> alpha-D-Galactose (R10619, EC 5.1.3.3). Catalysed by aldose 1-epimerase: mro (BMQ_1857).
2) alpha-D-Galactose => alpha-D-Galactose 1-phosphate. ATP + alpha-D-Galactose <=> ADP + alpha-D-Galactose 1-phosphate (R01092, EC 2.7.1.6). Catalysed by galactokinase: galK (BMQ_0688).
3) alpha-D-Galactose 1-phosphate + UDP-glucose <=> UDP-alpha-D-galactose + D-Glucose 1-phosphate. UDP-glucose + alpha-D-Galactose 1-phosphate <=> D-Glucose 1-phosphate + UDP-alpha-D-galactose (R00955, EC 2.7.7.12). Catalysed by UDPglucose--hexose-1-phosphate uridylyltransferase: galT (BMQ_0689).
4) UDP-alpha-D-galactose <=> UDP-glucose. UDP-glucose <=> UDP-alpha-D-galactose (R00291, EC 5.1.3.2). Catalysed by UDP-glucose 4-epimerase: galE (BMQ_1038), BMQ_1107, BMQ_pBM60014.

Further reactions:
  D-Galactonate => 2-Dehydro-3-deoxy-D-galactonate. D-Galactonate <=> 2-Dehydro-3-deoxy-D-galactonate + H2O (R03033, EC 4.2.1.6). Catalysed by galactonate dehydratase: BMQ_3632.
  D-Tagatose 6-phosphate <=> D-Tagatose 1,6-bisphosphate. D-Tagatose 6-phosphate + ATP <=> D-Tagatose 1,6-bisphosphate + ADP (R03236, EC 2.7.1.11). Catalysed by 6-phosphofructokinase 1: pfkA (BMQ_1648), pfkA (BMQ_3992).
  D-Tagatose 6-phosphate <=> D-Tagatose 1,6-bisphosphate. CTP + D-Tagatose 6-phosphate <=> CDP + D-Tagatose 1,6-bisphosphate (R03237, EC 2.7.1.11). Catalysed by 6-phosphofructokinase 1: pfkA.
  D-Tagatose 6-phosphate <=> D-Tagatose 1,6-bisphosphate. UTP + D-Tagatose 6-phosphate <=> UDP + D-Tagatose 1,6-bisphosphate (R03238, EC 2.7.1.11). Catalysed by 6-phosphofructokinase 1: pfkA.
  D-Tagatose 6-phosphate <=> D-Tagatose 1,6-bisphosphate. ITP + D-Tagatose 6-phosphate <=> IDP + D-Tagatose 1,6-bisphosphate (R03239, EC 2.7.1.11). Catalysed by 6-phosphofructokinase 1: pfkA.
  Galactitol => Galactitol 1-phosphate. Galactitol + Protein N(pi)-phospho-L-histidine <=> Galactitol 1-phosphate + Protein histidine (R05570, EC 2.7.1.200). Catalysed by galactitol PTS system EIIA component: gatA (BMQ_3204); galactitol PTS system EIIB component: gatB (BMQ_3202), gatB (BMQ_3203); galactitol PTS system EIIC component: gatC (BMQ_3201).
  D-Galactose <=> D-Tagatose (R13545, EC 5.3.1.4). Catalysed by L-arabinose isomerase: araA (BMQ_3540).
  Lactose => alpha-D-Glucose + D-Galactose. Lactose + H2O <=> alpha-D-Glucose + D-Galactose (R01678, EC 3.2.1.23). Catalysed by beta-galactosidase: lacZ (BMQ_2169).
  alpha-D-Glucose <=> alpha-D-Glucose 6-phosphate. ATP + alpha-D-Glucose <=> ADP + alpha-D-Glucose 6-phosphate (R01786, EC 2.7.1.2). Catalysed by glucokinase: glk (BMQ_4501).
  Galactan => D-Galactose. Galactan + H2O <=> D-Galactose + Galactan (R01105, EC 3.2.1.23). Catalysed by beta-galactosidase: lacZ; beta-galactosidase: BMQ_1900.
  alpha-D-Galactosyl-(1->3)-1D-myo-inositol <=> D-Galactose + myo-Inositol. alpha-D-Galactosyl-(1->3)-1D-myo-inositol + H2O <=> myo-Inositol + D-Galactose (R01194, EC 3.2.1.22). Catalysed by alpha-galactosidase: melA (BMQ_2753); alpha-galactosidase: BMQ_0457.
  Raffinose => Sucrose. Raffinose + H2O <=> D-Galactose + Sucrose (R01103, EC 3.2.1.22). Catalysed by alpha-galactosidase: melA; alpha-galactosidase: BMQ_0457.
  Sucrose => D-Glucose + D-Fructose. Sucrose + H2O <=> D-Fructose + D-Glucose (R00801, EC 3.2.1.20, 3.2.1.26). Catalysed by alpha-glucosidase: malL (BMQ_1439), BMQ_3426; beta-fructofuranosidase: cscA (BMQ_1584), scrB (BMQ_3860).
  Raffinose => Melibiose. Raffinose + H2O <=> Melibiose + D-Fructose (R02410, EC 3.2.1.26). Catalysed by beta-fructofuranosidase: cscA, scrB.
  Melibiose => D-Galactose + D-Glucose. Melibiose + H2O <=> D-Galactose + D-Glucose (R01101, EC 3.2.1.22). Catalysed by alpha-galactosidase: melA; alpha-galactosidase: BMQ_0457.
  Stachyose => D-Galactose + Raffinose. Stachyose + H2O <=> Raffinose + D-Galactose (R03634, EC 3.2.1.22). Catalysed by alpha-galactosidase: melA; alpha-galactosidase: BMQ_0457.
  Stachyose => D-Gal alpha 1->6D-Gal alpha 1->6D-Glucose. Stachyose + H2O <=> D-Gal alpha 1->6D-Gal alpha 1->6D-Glucose + D-Fructose (R03635, EC 3.2.1.26). Catalysed by beta-fructofuranosidase: cscA, scrB.
  D-Gal alpha 1->6D-Gal alpha 1->6D-Glucose => Melibiose + D-Galactose. D-Gal alpha 1->6D-Gal alpha 1->6D-Glucose + H2O <=> D-Galactose + Melibiose (R05549, EC 3.2.1.22). Catalysed by alpha-galactosidase: melA; alpha-galactosidase: BMQ_0457.
  D-Glucose 1-phosphate <=> UDP-glucose. UTP + D-Glucose 1-phosphate <=> Diphosphate + UDP-glucose (R00289, EC 2.7.7.9). Catalysed by UTP--glucose-1-phosphate uridylyltransferase: galU (BMQ_1116), galU (BMQ_1131), galU (BMQ_1500), gtaB (BMQ_2117), galU (BMQ_5130).
  D-Glucose 1-phosphate <=> alpha-D-Glucose 6-phosphate (R00959, EC 5.4.2.2). Catalysed by phosphoglucomutase: pgcA (BMQ_0533).
  3-beta-D-Galactosyl-sn-glycerol <=> Glycerol + D-Galactose. 3-beta-D-Galactosyl-sn-glycerol + H2O <=> D-Galactose + Glycerol (R01104, EC 3.2.1.22). Catalysed by alpha-galactosidase: melA; alpha-galactosidase: BMQ_0457.
  Epimelibiose <=> D-Mannose + D-Galactose. Epimelibiose + H2O <=> D-Mannose + D-Galactose (R01329, EC 3.2.1.22). Catalysed by alpha-galactosidase: melA; alpha-galactosidase: BMQ_0457.
  Melibiitol <=> D-Sorbitol + D-Galactose. Melibiitol + H2O <=> D-Sorbitol + D-Galactose (R02926, EC 3.2.1.22). Catalysed by alpha-galactosidase: melA; alpha-galactosidase: BMQ_0457.

Modules complete in this genome:
  Galactose degradation, Leloir pathway, galactose => alpha-D-glucose-1P (M00632)
  UDP-Gal biosynthesis, Gal => UDP-Gal (M00554)
